TCA cycle, glyoxylate bypass in Yersinia enterocolitica sub enterocolitica 8081

Genome GCF_000009345.1 (Gammaproteobacteria); 2 of 2 orthologous groups present.

- AceA, Isocitrate lyase (COG2224; EC 4.1.3.1): YE_RS19420 (WP_005174580.1, 435 aa)
- AceB, Malate synthase (COG2225; EC 2.3.3.9): YE_RS19425 (WP_011817314.1, 532 aa)
